TRNA-queuosine biosynthesis in Fontibacillus phaseoli

Class: tRNA modification. Proteins placed by automatic annotation (unreviewed entries).

Member: preQ1 synthase (EC 1.7.1.13). Genes: queF (DFP94_10374, A0A369BFN8)
  7-aminomethyl-7-carbaguanine + 2 NADP(+) = 7-cyano-7-carbaguanine + 2 NADPH + 3 H(+) [RHEA:13409]
Member: tRNA-guanosine(34) preQ1 transglycosylase (EC 2.4.2.29). Genes: tgt (DFP94_10119, A0A369BLH1)
  7-aminomethyl-7-carbaguanine + guanosine(34) in tRNA = 7-aminomethyl-7-carbaguanosine(34) in tRNA + guanine [RHEA:24104]
Member: S-adenosylmethionine:tRNA ribosyltransferase-isomerase (EC 2.4.99.17). Genes: queA (DFP94_10118, A0A369BP74)
  7-aminomethyl-7-carbaguanosine(34) in tRNA + S-adenosyl-L-methionine = epoxyqueuosine(34) in tRNA + adenine + L-methionine + 2 H(+) [RHEA:32155]
